Pathway: Starch and sucrose metabolism - Malassezia globosa
KEGG pathway mgl00500
Organism: Malassezia globosa (Eukaryotes > Fungi > Basidiomycetes > Malasseziomycetes)
Genes are placed on KEGG's reference pathway by orthology. The organism may not use every step.
Class: Metabolism > Carbohydrate metabolism

## Reactions
- D-Glucose 1-phosphate => UDP-glucose. UTP + D-Glucose 1-phosphate <=> Diphosphate + UDP-glucose (R00289, EC 2.7.7.9). Catalysed by UTP--glucose-1-phosphate uridylyltransferase: MGL_1459.
- D-Glucose 1-phosphate <=> D-Glucose 6-phosphate (R08639, EC 5.4.2.2). Catalysed by phosphoglucomutase: MGL_1163.
- D-Glucose => D-Glucose 6-phosphate. ATP + D-Glucose <=> ADP + D-Glucose 6-phosphate (R00299, EC 2.7.1.1). Catalysed by hexokinase: MGL_1289.
- alpha,alpha-Trehalose => D-Glucose. alpha,alpha-Trehalose + H2O <=> 2 D-Glucose (R00010, EC 3.2.1.28). Catalysed by alpha,alpha-trehalase: MGL_0658.
- D-Glucose 6-phosphate <=> D-Fructose 6-phosphate (R00771, EC 5.3.1.9). Catalysed by glucose-6-phosphate isomerase: MGL_0511.
- UDP-glucose + D-Glucose 6-phosphate => alpha,alpha'-Trehalose 6-phosphate. UDP-glucose + alpha-D-Glucose 6-phosphate <=> UDP + alpha,alpha'-Trehalose 6-phosphate (R02737, EC 2.4.1.15). Catalysed by trehalose 6-phosphate synthase: MGL_1842; trehalose 6-phosphate synthase/phosphatase: MGL_1326.
- alpha,alpha'-Trehalose 6-phosphate => alpha,alpha-Trehalose. alpha,alpha'-Trehalose 6-phosphate + H2O <=> alpha,alpha-Trehalose + Orthophosphate (R02778, EC 3.1.3.12). Catalysed by trehalose 6-phosphate synthase/phosphatase: MGL_1326.
- Cellobiose => D-Glucose. Cellobiose + H2O <=> 2 D-Glucose (R00306, EC 3.2.1.21). Catalysed by beta-glucosidase: MGL_2454.
- Cellodextrin => Cellobiose + D-Glucose. Cellodextrin + (n-2) H2O <=> (n-2) D-Glucose + Cellobiose (R02887, EC 3.2.1.21). Catalysed by beta-glucosidase: MGL_2454.
- D-Fructose => D-Fructose 6-phosphate. ATP + D-Fructose <=> ADP + D-Fructose 6-phosphate (R00760, EC 2.7.1.1). Catalysed by hexokinase: MGL_1289.
- UDP-glucose => 1,3-beta-D-Glucan. UDP-glucose + 1,3-beta-D-Glucan <=> UDP + 1,3-beta-D-Glucan (R03118, EC 2.4.1.34). Catalysed by 1,3-beta-glucan synthase: MGL_0311.
- 1,3-beta-D-Glucan => D-Glucose. 1,3-beta-D-Glucan + H2O <=> D-Glucose + 1,3-beta-D-Glucan (R00308, EC 3.2.1.58). Catalysed by glucan 1,3-beta-glucosidase: MGL_0748, MGL_3222, MGL_3945.
- beta-D-Glucoside => D-Glucose. beta-D-Glucoside + H2O <=> D-Glucose + ROH (R03527, EC 3.2.1.21). Catalysed by beta-glucosidase: MGL_2454.

## Other genes on the map
- MGL_2848: hypothetical protein [K22337]

## Compounds on the reference map, across all species
UDP-glucose; D-Glucose; D-Fructose 6-phosphate; Sucrose; D-Glucose 6-phosphate; D-Fructose; D-Glucose 1-phosphate; Cellobiose; Maltose; Isomaltose; Starch; Dextran; GDP-glucose; ADP-glucose; CDP-glucose; beta-D-Glucose 1-phosphate; alpha,alpha'-Trehalose 6-phosphate; Amylose; Dextrin; Cellulose; beta-D-Glucoside; 1,3-beta-D-Glucan; Cyclomaltodextrin; alpha,alpha-Trehalose; alpha-D-Glucose 1,6-bisphosphate; Levanbiose; Cellodextrin; Maltodextrin; Sucrose 6'-phosphate; Maltose 6'-phosphate; (2,1-beta-D-Fructosyl)n; 6-Phospho-beta-D-glucosyl-(1,4)-D-glucose; 3-Ketosucrose; Levan; 1-alpha-D-[(1->4)-alpha-D-Glucosyl](n-1)-alpha-D-glucopyranoside; Sucrose 6-phosphate; alpha-Maltose 1-phosphate

## Related pathways
- Glycolysis / Gluconeogenesis; Amino sugar and nucleotide sugar metabolism
